Carbohydrate-active enzymes of one genome, by CAZy family (locus or protein name [GenBank protein]).
Glycoside Hydrolases (GH) in 26 proteins; GlycosylTransferases (GT) in 38 proteins; Polysaccharide Lyases (PL) in 2 proteins; Carbohydrate Esterases (CE) in 3 proteins; Auxiliary Activitys (AA) in 1 proteins; Carbohydrate-Binding Modules (CBM) in 5 proteins

GH3
  SB028_07585 (NagZ) [WPF05701.1]
GH4
  SB028_02410 [WPF04740.1]
  SB028_18690 [WPF04154.1]
  SB028_16010 [WPF03645.1]
GH8
  SB028_19355 [WPF04278.1]
GH13
  SB028_18115 [WPF04043.1]
GH23
  SB028_04580 (MltC) [WPF05150.1]
  SB028_03155 (SltY) [WPF04880.1]
  SB028_13660 (MltF) [WPF03200.1]
  SB028_08265 [WPF05826.1]
GH23+CBM50+CBM50
  SB028_04190 (MltD) [WPF05080.1]
GH24
  SB028_07820 [WPF05746.1]
  SB028_17475 [WPF03924.1]
GH32
  SB028_15150 [WPF03487.1]
  SB028_09710 [WPF06103.1]
GH33
  SB028_18570 [WPF04130.1]
GH73
  SB028_12020 (FlgJ) [WPF02906.1]
GH102
  SB028_15745 (MltA) [WPF03595.1]
GH103
  SB028_10060 [WPF02535.1]
GH105
  SB028_14705 [WPF03401.1]
GH154
  SB028_14770 [WPF03414.1]
GHnc
  SB028_20620 [WPF06355.1]
  SB028_16970 [WPF03828.1]
  SB028_07545 (MltG) [WPF05693.1]
GT2
  SB028_00700 [WPF04440.1]
  SB028_16595 [WPF03756.1]
  SB028_00270 [WPF04356.1]
  SB028_00160 [WPF04334.1]
  SB028_08345 (ArnC) [WPF05841.1]
  SB028_14565 (BcsA) [WPF03374.1]
  SB028_00285 [WPF04359.1]
  SB028_19325 (BcsA) [WPF04272.1]
GT4
  SB028_00565 [WPF04414.1]
  SB028_00170 [WPF04336.1]
  SB028_00175 [WPF04337.1]
  SB028_00125 [WPF04327.1]
  SB028_00290 [WPF04360.1]
  SB028_00140 [WPF04330.1]
  SB028_00135 [WPF04329.1]
GT5
  SB028_09620 (GlgA) [WPF06085.1]
GT9
  SB028_00200 (RfaF) [WPF04342.1]
  SB028_00190 [WPF04340.1]
  SB028_11040 [WPF02723.1]
  SB028_00180 (RfaQ) [WPF04338.1]
  SB028_00195 (RfaC) [WPF04341.1]
GT19
  SB028_15570 (LpxB) [WPF03563.1]
GT26
  SB028_01250 (WecG) [WPF04533.1]
GT28
  SB028_14435 (MurG) [WPF03348.1]
GT30
  SB028_00165 (WaaA) [WPF04335.1]
GT35
  SB028_09625 (GlgP) [WPF06086.1]
GT51
  SB028_02995 (MtgA) [WPF04849.1]
  SB028_13530 (PbpC) [WPF03174.1]
  SB028_04130 (MrcB) [WPF05068.1]
  SB028_15295 (PbpC) [WPF03515.1]
  SB028_19030 (MrcA) [WPF04219.1]
GT56
  SB028_01240 [WPF04531.1]
GT83
  SB028_04480 (ArnT) [WPF05134.1]
  SB028_08360 (ArnT) [WPF05844.1]
GT119
  SB028_05140 (MrdB) [WPF05249.1]
  SB028_14440 (FtsW) [WPF03349.1]
GT120
  SB028_01245 (WzyE) [WPF04532.1]
GTnc
  SB028_00130 [WPF04328.1]
PL8
  SB028_14700 [WPF03400.1]
  SB028_14695 [WPF03399.1]
CE9
  SB028_14720 (NagA) [WPF03404.1]
  SB028_05315 (NagA) [WPF05277.1]
CE11
  SB028_14405 (LpxC) [WPF06234.1]
AA10
  SB028_16895 [WPF06245.1]
CBM48+GH13
  SB028_09605 (GlgB) [WPF06082.1]
  SB028_09610 (GlgX) [WPF06083.1]
CBM50
  SB028_15365 (NlpD) [WPF03528.1]
  SB028_10155 (MepM) [WPF02553.1]

This is Proteus vulgaris 2023JQ-00005.